Protein homeostasis > proteolysis > metallopeptidase activities > carboxypeptidase activities
Carpinus fangiana, MapMan bin assignment (PLAZA 5.0)

Identifier: 19.4.5.7
Parent bin: Protein homeostasis > proteolysis > metallopeptidase activities
Child terms with annotated genes: Protein homeostasis > proteolysis > metallopeptidase activities > carboxypeptidase activities > M14-class carboxypeptidase (1); Protein homeostasis > proteolysis > metallopeptidase activities > carboxypeptidase activities > M14-class carboxypeptidase (SOL) (1); Protein homeostasis > proteolysis > metallopeptidase activities > carboxypeptidase activities > M28-class carboxypeptidase (7)

Protein homeostasis > proteolysis > metallopeptidase activities > carboxypeptidase activities > M14-class carboxypeptidase (1):
- Cfa014076

Protein homeostasis > proteolysis > metallopeptidase activities > carboxypeptidase activities > M14-class carboxypeptidase (SOL) (1):
- Cfa018279

Protein homeostasis > proteolysis > metallopeptidase activities > carboxypeptidase activities > M28-class carboxypeptidase (7):
Cfa020100, Cfa026058, Cfa001648, Cfa025946, Cfa022818, Cfa009328, Cfa003166
